# Ascorbate and aldarate metabolism - Nitrosococcus halophilus
KEGG pathway nhl00053
Organism: Nitrosococcus halophilus (Prokaryotes > Bacteria > other Gammaproteobacteria > Nitrosococcus)
The steps and any description are KEGG's general ones. This genome's genes are matched to them by orthology.
Class: Metabolism > Carbohydrate metabolism

[UDP-GlcA/GalA biosynthesis, UDP-Glc => UDP-GlcA => UDP-GalA (module M00999, complete in this genome)]
Step 1: UDP-glucose => UDP-glucuronate. UDP-glucose + H2O + 2 NAD+ <=> UDP-glucuronate + 2 NADH + 2 H+ (R00286, EC 1.1.1.22). Catalysed by UDPglucose 6-dehydrogenase: Nhal_3283.
Step 2: UDP-glucuronate <=> UDP-D-galacturonate (R01385, EC 5.1.3.6). Catalysed by UDP-glucuronate 4-epimerase: Nhal_0564.

[Further reactions]
D-Glucuronolactone <=> D-Glucarate. D-Glucuronolactone + NAD+ + 2 H2O <=> D-Glucarate + NADH + H+ (R02957, EC 1.2.1.3). Catalysed by aldehyde dehydrogenase (NAD+): Nhal_3492, Nhal_1912, Nhal_1763.
2,5-Dioxopentanoate <=> 2-Oxoglutarate. 2,5-Dioxopentanoate + NADP+ + H2O <=> 2-Oxoglutarate + NADPH + H+ (R00264, EC 1.2.1.3). Catalysed by aldehyde dehydrogenase (NAD+): Nhal_3492, Nhal_1912, Nhal_1763.

[Modules complete in this genome]
UDP-GlcA/GalA biosynthesis, UDP-Glc => UDP-GlcA => UDP-GalA (M00999)
